Malonyl-CoA biosynthesis in Thermodesulfobacterium commune DSM 2178

Class: Lipid metabolism. Proteins placed by automatic annotation (unreviewed entries).

Sub-pathway: malonyl-CoA from acetyl-CoA
Step 1 of 1: acetyl-CoA carboxytransferase (EC 2.1.3.15). Genes: HL41_03090 (A0A075WTY7)
  N(6)-carboxybiotinyl-L-lysyl-[protein] + acetyl-CoA = N(6)-biotinyl-L-lysyl-[protein] + malonyl-CoA [RHEA:54728]
